L-histidine degradation into L-glutamate in Macellibacteroides fermentans

Class: Amino-acid degradation. Proteins placed by automatic annotation (unreviewed entries).

Sub-pathway: N-formimidoyl-L-glutamate from L-histidine
Step 1 of 3: histidine ammonia-lyase (EC 4.3.1.3). Genes: SAMN05660349_01760 (A0A1T5C9J2), F5613_001892 (A0A8E1ZWJ7)
  L-histidine = trans-urocanate + NH4(+) [RHEA:21232]
Step 2 of 3: urocanate hydratase (EC 4.2.1.49). Genes: SAMN05660349_01761 (A0A1T5C9D0), F5613_001891 (A0A8E2A1N5)
  4-imidazolone-5-propanoate = trans-urocanate + H2O [RHEA:13101]
Step 3 of 3: imidazolonepropionase (EC 3.5.2.7). Genes: hutI (SAMN05660349_01759, A0A1T5C9G6), hutI (F5613_001893, A0A8E1ZXY1)
  4-imidazolone-5-propanoate + H2O = N-formimidoyl-L-glutamate [RHEA:23660]

Not placed at a step:
Other members. Genes: SAMN05660349_01762 (A0A1T5C9L2)
